Organism: Petunia axillaris
Source: MapMan bin assignment (PLAZA 5.0)

Genes assigned to this bin (1):
- Peaxi162Scf00003g00407

MapMan bin: RNA processing > organelle machinery > pre-mRNA splicing > mitochondrial RNA splicing > group-II intron splicing > splicing factor (WTF9)
Identifier: 16.11.4.2.1.7
Parent bin: RNA processing > organelle machinery > pre-mRNA splicing > mitochondrial RNA splicing > group-II intron splicing
